ADP-L-glycero-beta-D-manno-heptose biosynthesis in Candidatus Erwinia haradaeae

Class: Nucleotide-sugar biosynthesis. Proteins placed by automatic annotation (unreviewed entries).

Sub-pathway: ADP-L-glycero-beta-D-manno-heptose from D-glycero-beta-D-manno-heptose 7-phosphate
Step 1 of 4: D-glycero-beta-D-manno-heptose-7-phosphate kinase (EC 2.7.1.167); D-glycero-beta-D-manno-heptose 1-phosphate adenylyltransferase (EC 2.7.7.70). Genes: hldE (ERCIPSTX3056_281, A0A451DJF8)
  D-glycero-beta-D-manno-heptose 7-phosphate + ATP = D-glycero-beta-D-manno-heptose 1,7-bisphosphate + ADP + H(+) [RHEA:27473]
  D-glycero-beta-D-manno-heptose 1-phosphate + ATP + H(+) = ADP-D-glycero-beta-D-manno-heptose + diphosphate [RHEA:27465]
Step 4 of 4: ADP-glyceromanno-heptose 6-epimerase (EC 5.1.3.20). Genes: hldD (ERCIPSTX3056_558, A0A451DLE6)
  ADP-D-glycero-beta-D-manno-heptose = ADP-L-glycero-beta-D-manno-heptose [RHEA:17577]
